Vesicle trafficking > post-Golgi trafficking > vesicle tethering > RAB-GTPase activation
Cucumis sativus L., MapMan bin assignment (PLAZA 5.0)

Identifier: 22.3.4.2
Parent bin: Vesicle trafficking > post-Golgi trafficking > vesicle tethering
Child terms with annotated genes: Vesicle trafficking > post-Golgi trafficking > vesicle tethering > RAB-GTPase activation > RAB-GTPase-activating protein (RAB-GAP) (14)

Vesicle trafficking > post-Golgi trafficking > vesicle tethering > RAB-GTPase activation > RAB-GTPase-activating protein (RAB-GAP) (14):
CsaV3_2G003070 CsaV3_2G008700 CsaV3_2G011120 CsaV3_2G034270 CsaV3_3G005320 CsaV3_3G019620 CsaV3_3G035400 CsaV3_4G002540 CsaV3_4G002620 CsaV3_4G033110 CsaV3_5G000240 CsaV3_5G006420 CsaV3_6G039510 CsaV3_7G026600
